KBase model GCF_000015265.1: Reactions with no subsystem (part 1 of 2)
Organism: Nocardioides sp. JS614
217 reactions and 259 genes.

- ATP + CoA + fa6 -> PPi + AMP + fa6coa in the cytosol. FACOAL160(ISO) (EC 6.2.1.3), encoded by NOCA_RS11535 and NOCA_RS14730 and NOCA_RS03895 and NOCA_RS05475 and NOCA_RS11615 and NOCA_RS11670 and NOCA_RS14740 and NOCA_RS14710 and NOCA_RS17255 and NOCA_RS15500 and NOCA_RS22400 and NOCA_RS15310 and NOCA_RS16615 and NOCA_RS19795 and NOCA_RS21375 and NOCA_RS22320 and NOCA_RS11010 and NOCA_RS23420 and NOCA_RS22295 and NOCA_RS15290 and NOCA_RS22195.
- fa6coa + 1-isohexadecanoyl-sn-glycerol 3-phosphate -> CoA + H+ + 1,2-diisohexadecanoyl-sn-glycerol 3-phosphate in the cytosol. isohexadecanoyl-1-acylglycerol-3-phosphate O-acyltransferase (EC 2.3.1.51), encoded by NOCA_RS25210 and NOCA_RS17210 and NOCA_RS08970 and NOCA_RS18155 and NOCA_RS11570.
- CTP + 1,2-diisohexadecanoyl-sn-glycerol 3-phosphate <-> PPi + H+ + CDP-1,2-diisohexadecanoylglycerol in the cytosol. isohexadecanoyl-phosphatidate cytidylyltransferase (EC 2.7.7.41), encoded by NOCA_RS17875.
- Glycerol-3-phosphate + CDP-1,2-diisohexadecanoylglycerol <-> CMP + Diisohexadecanoylphosphatidylglycerophosphate in the cytosol. isohexadecanoyl-CDPdiacylglycerol:sn-glycerol-3-phosphate 3-phosphatidyltransferase (EC 2.7.8.5), encoded by NOCA_RS13530 and NOCA_RS13210 and NOCA_RS15250.
- CoA + 2 H+ + 14-methyl-pentadecanoyl-ACP <-> fa6coa + ACP in the cytosol. 14-methyl-pentadecanoyl-ACP:[acyl-carrier-protein] transferase (EC 2.3.1.0), encoded by NOCA_RS11510.
- CoA + Myristoyl-ACP <-> Myristoyl-CoA + ACP in the cytosol. [Acyl-carrier-protein] acetyltransferase, encoded by NOCA_RS11510.
- H+ + Myristoyl-CoA + 1-tetradecanoyl-sn-glycerol 3-phosphate -> CoA + 1,2-ditetradecanoyl-sn-glycerol 3-phosphate in the cytosol. myristoyl-1-acylglycerol-3-phosphate O-acyltransferase (EC 2.3.1.51), encoded by NOCA_RS25210 and NOCA_RS17210 and NOCA_RS08970 and NOCA_RS18155 and NOCA_RS11570.
- CoA + H+ + Octodecanoyl-ACP <-> strcoa + ACP in the cytosol. stearyl-ACP:[acyl-carrier-protein] transferase (EC 2.3.1.3), encoded by NOCA_RS11510.
- H+ + strcoa + 1-octadecanoyl-sn-glycerol 3-phosphate -> CoA + 1,2-dioctadecanoyl-sn-glycerol 3-phosphate in the cytosol. stearoyl-1-acylglycerol-3-phosphate O-acyltransferase (EC 2.3.1.51), encoded by NOCA_RS25210 and NOCA_RS17210 and NOCA_RS08970 and NOCA_RS18155 and NOCA_RS11570.
- CoA + 2 H+ + 13-methyl-tetra-decanoyl-ACP <-> fa3coa + ACP in the cytosol. 13-methyl-tetra-decanoyl-ACP:[acyl-carrier-protein] transferase (EC 2.3.1.0), encoded by NOCA_RS11510.
- fa3coa + 1-isopentadecanoyl-sn-glycerol 3-phosphate -> CoA + H+ + 1,2-diisopentadecanoyl-sn-glycerol 3-phosphate in the cytosol. isopentadecanoyl-1-acylglycerol-3-phosphate O-acyltransferase (EC 2.3.1.51), encoded by NOCA_RS25210 and NOCA_RS17210 and NOCA_RS08970 and NOCA_RS18155 and NOCA_RS11570.
- CTP + 1,2-diisopentadecanoyl-sn-glycerol 3-phosphate <-> PPi + H+ + CDP-1,2-diisopentadecanoylglycerol in the cytosol. isopentadecanoyl-phosphatidate cytidylyltransferase (EC 2.7.7.41), encoded by NOCA_RS17875.
- Glycerol-3-phosphate + CDP-1,2-diisopentadecanoylglycerol <-> CMP + Diisopentadecanoylphosphatidylglycerophosphate in the cytosol. isopentadecanoyl-CDPdiacylglycerol:sn-glycerol-3-phosphate 3-phosphatidyltransferase (EC 2.7.8.5), encoded by NOCA_RS13530 and NOCA_RS13210 and NOCA_RS15250.
- 2-Methylbutyryl-CoA + ACP <-> CoA + H+ + 2-methylbutyryl-ACP in the cytosol. 2-methylbutanoyl-CoA:[acyl-carrier-protein] transferase (EC 2.3.1.0), encoded by NOCA_RS11510.
- Malonyl-acyl-carrierprotein- + 2-methylbutyryl-ACP -> CO2 + ACP + 4-methyl-3-oxo-hexanoyl-ACP in the cytosol. 4-methyl-3-oxo-hexanoyl-ACP:malonyl-[acyl-carrier-protein] C-acyltransferase (decarboxylating) (EC 2.3.1.0), encoded by NOCA_RS11505 and NOCA_RS22305 and NOCA_RS11495.
- Isobutyryl-CoA + ACP <-> CoA + H+ + isobutyryl-ACP in the cytosol. 2-methylpropionyl-CoA:[acyl-carrier-protein] transferase (EC 2.3.1.0), encoded by NOCA_RS11510.
- Malonyl-acyl-carrierprotein- + isobutyryl-ACP -> CO2 + ACP + 4-methyl-3-oxo-pentanoyl-ACP in the cytosol. 2-methylpropionyl-ACP:malonyl-[acyl-carrier-protein] C-acyltransferase (decarboxylating) (EC 2.3.1.0), encoded by NOCA_RS11505 and NOCA_RS22305 and NOCA_RS11495.
- CoA + 2 H+ + 14-methyl-hexa-decanoyl-ACP <-> fa12coa + ACP in the cytosol. 14-methyl-hexa-decanoyl-ACP:[acyl-carrier-protein] transferase (EC 2.3.1.0), encoded by NOCA_RS11510.
- fa12coa + 1-anteisoheptadecanoyl-sn-glycerol 3-phosphate -> CoA + H+ + 1,2-dianteisoheptadecanoyl-sn-glycerol 3-phosphate in the cytosol. anteisoheptadecanoyl-1-acylglycerol-3-phosphate O-acyltransferase (EC 2.3.1.51), encoded by NOCA_RS25210 and NOCA_RS17210 and NOCA_RS08970 and NOCA_RS18155 and NOCA_RS11570.
- CTP + 1,2-dianteisoheptadecanoyl-sn-glycerol 3-phosphate <-> PPi + H+ + CDP-1,2-dianteisoheptadecanoylglycerol in the cytosol. anteisoheptadecanoyl-phosphatidate cytidylyltransferase (EC 2.7.7.41), encoded by NOCA_RS17875.
- Glycerol-3-phosphate + CDP-1,2-dianteisoheptadecanoylglycerol <-> CMP + Dianteisoheptadecanoylphosphatidylglycerophosphate in the cytosol. anteisoheptadecanoyl-CDPdiacylglycerol:sn-glycerol-3-phosphate 3-phosphatidyltransferase (EC 2.7.8.5), encoded by NOCA_RS13530 and NOCA_RS13210 and NOCA_RS15250.
- H2O + Dianteisoheptadecanoylphosphatidylglycerophosphate -> Phosphate + H+ + Dianteisoheptadecanoylphosphatidylglycerol in the cytosol. anteisoheptadecanoyl-Phosphatidylglycerophosphate phosphohydrolase (EC 3.1.3.27), no gene assigned.
- 2 Dianteisoheptadecanoylphosphatidylglycerol <-> Glycerol + Anteisoheptadecanoylcardiolipin (B. subtilis) in the cytosol. anteisoheptadecanoyl-cardiolipin synthase, encoded by NOCA_RS15850.
- 2 Phosphatidylglycerol dioctadecanoyl <-> Glycerol + Stearoylcardiolipin (B. subtilis) in the cytosol. stearoyl-cardiolipin synthase, encoded by NOCA_RS15850.
- 2 Diisoheptadecanoylphosphatidylglycerol <-> Glycerol + Isoheptadecanoylcardiolipin (B. subtilis) in the cytosol. isoheptadecanoyl-cardiolipin synthase, encoded by NOCA_RS15850.
- 2 Phosphatidylglycerol ditetradecanoyl <-> Glycerol + Myristoylcardiolipin (B. subtilis) in the cytosol. myristoyl-cardiolipin synthase, encoded by NOCA_RS15850.
- 2 Diisohexadecanoylphosphatidylglycerol <-> Glycerol + Isohexadecanoylcardiolipin (B. subtilis) in the cytosol. isohexadecanoyl-cardiolipin synthase, encoded by NOCA_RS15850.
- 2 Diisopentadecanoylphosphatidylglycerol <-> Glycerol + Isopentadecanoylcardiolipin (B. subtilis) in the cytosol. isopentadecanoyl-cardiolipin synthase, encoded by NOCA_RS15850.
- 2 Phosphatidylglycerol dihexadecanoyl <-> Glycerol + Palmitoylcardiolipin (B. subtilis) in the cytosol. palmitoyl-cardiolipin synthase, encoded by NOCA_RS15850.
- 2 Diisotetradecanoylphosphatidylglycerol <-> Glycerol + Isotetradecanoylcardiolipin (B. subtilis) in the cytosol. isotetradecanoyl-cardiolipin synthase, encoded by NOCA_RS15850.
- 2 Dianteisopentadecanoylphosphatidylglycerol <-> Glycerol + Anteisopentadecanoylcardiolipin (B. subtilis) in the cytosol. anteisopentadecanoyl-cardiolipin synthase, encoded by NOCA_RS15850.
- 35.5403 H2O + 40.1102 ATP + 0.00309647 NAD + 0.00309647 NADP + 0.00309647 CoA + 0.00309647 FAD + 0.00309647 Pyridoxal phosphate + 0.00309647 S-Adenosyl-L-methionine + 0.219088 L-Glutamate + 0.00309647 Heme + 0.00309647 Mn2+ + 0.50987 Glycine + 0.00309647 Zn2+ + 0.427934 L-Alanine + 0.135407 GTP + 0.285438 L-Lysine + 0.200831 L-Aspartate + 0.00309647 GSH + 0.00309647 Sulfate + 0.246697 L-Arginine + 0.0841036 CTP + 0.219088 L-Glutamine + 0.179456 L-Serine + 0.00309647 TPP + 0.00309647 Cu2+ + 0.127801 L-Methionine + 0.0908319 UTP + 0.00309647 Ca2+ + 0.0472019 L-Tryptophan + 0.154519 L-Phenylalanine + 0.120677 L-Tyrosine + 0.0761465 L-Cysteine + 0.00309647 Tetrahydrofolate + 0.00309647 Cl- + 0.375389 L-Leucine + 0.0091618 dATP + 0.00309647 Putrescine + 0.0792636 L-Histidine + 0.184355 L-Proline + 0.200831 L-Asparagine + 0.00309647 Co2+ + 0.352233 L-Valine + 0.211073 L-Threonine + 0.00309647 Calomide + 0.00309647 10-Formyltetrahydrofolate + 0.00309647 K+ + 0.00309647 Riboflavin + 0.0228725 dGTP + 0.00309647 Mg + 0.00309647 Spermidine + 0.241799 L-Isoleucine + 0.00309647 5-Methyltetrahydrofolate + 0.0228725 dCTP + 0.0091618 TTP + 0.00309647 Siroheme + 0.0250106 Bactoprenyl diphosphate + 0.00309647 Fe2+ + 0.00309647 fe3 + 0.00309647 ACP + 0.00309647 2-Demethylmenaquinone 8 + 0.0250106 core oligosaccharide lipid A + 0.00309647 Menaquinone 8 + 0.010648 phosphatidylethanolamine dioctadecanoyl + 0.010648 Phosphatidylglycerol dioctadecanoyl + 0.00309647 Ubiquinone-8 + 0.0250106 Peptidoglycan polymer (n subunits) + 0.010648 Diisoheptadecanoylphosphatidylethanolamine + 0.010648 Dianteisoheptadecanoylphosphatidylethanolamine + 0.010648 Diisoheptadecanoylphosphatidylglycerol + 0.010648 Dianteisoheptadecanoylphosphatidylglycerol + 0.010648 Stearoylcardiolipin (B. subtilis) + 0.010648 Isoheptadecanoylcardiolipin (B. subtilis) + 0.010648 Anteisoheptadecanoylcardiolipin (B. subtilis) + Protein biosynthesis + DNA replication + RNA transcription -> 40 ADP + 39.9969 Phosphate + 0.484587 PPi + 40 H+ + 0.00309647 Dimethylbenzimidazole + 0.00309647 Cobinamide + Biomass + 0.00309647 apo-ACP + 0.0250106 Peptidoglycan polymer (n-1 subunits) in the cytosol. GramNegativeBiomass auto biomass, no gene assigned.
- Undecaprenyl-diphospho-N-acetylmuramoyl--N-acetylglucosamine-L-ala-D-glu-meso-2-6-diaminopimeloyl-D-ala-D-ala + Peptidoglycan polymer (n-1 subunits) <-> Bactoprenyl diphosphate + Peptidoglycan polymer (n subunits) in the cytosol. Peptidoglycan subunit synthesis, encoded by NOCA_RS03060 and NOCA_RS25130.
- L-Serine + CDP-1,2-dianteisoheptadecanoylglycerol -> CMP + 2 H+ + Dianteisoheptadecanoylphosphatidylserine in the cytosol. anteisoheptadecanoyl-CDPdiacylglycerol-serine O-phosphatidyltransferase (EC 2.7.8.8), no gene assigned.
- 2 H+ + Dianteisoheptadecanoylphosphatidylserine -> CO2 + Dianteisoheptadecanoylphosphatidylethanolamine in the cytosol. anteisoheptadecanoyl-phosphatidylserine decarboxylase (EC 4.1.1.65), no gene assigned.
- Glycerol-3-phosphate + fa12coa -> CoA + 1-anteisoheptadecanoyl-sn-glycerol 3-phosphate in the cytosol. anteisoheptadecanoyl-glycerol-3-phosphate O-acyltransferase (EC 2.3.1.15), no gene assigned.
- CoA + 2 H+ + 12-methyl-tetra-decanoyl-ACP <-> fa4coa + ACP in the cytosol. 12-methyl-tetra-decanoyl-ACP:[acyl-carrier-protein] transferase (EC 2.3.1.0), encoded by NOCA_RS11510.
- fa4coa + 1-anteisopentadecanoyl-sn-glycerol 3-phosphate -> CoA + H+ + 1,2-dianteisopentadecanoyl-sn-glycerol 3-phosphate in the cytosol. anteisopentadecanoyl-1-acylglycerol-3-phosphate O-acyltransferase (EC 2.3.1.51), encoded by NOCA_RS25210 and NOCA_RS17210 and NOCA_RS08970 and NOCA_RS18155 and NOCA_RS11570.
- CTP + 1,2-dianteisopentadecanoyl-sn-glycerol 3-phosphate <-> PPi + H+ + CDP-1,2-dianteisopentadecanoylglycerol in the cytosol. anteisopentadecanoyl-phosphatidate cytidylyltransferase (EC 2.7.7.41), encoded by NOCA_RS17875.
- Glycerol-3-phosphate + CDP-1,2-dianteisopentadecanoylglycerol <-> CMP + Dianteisopentadecanoylphosphatidylglycerophosphate in the cytosol. anteisopentadecanoyl-CDPdiacylglycerol:sn-glycerol-3-phosphate 3-phosphatidyltransferase (EC 2.7.8.5), encoded by NOCA_RS13530 and NOCA_RS13210 and NOCA_RS15250.
- CoA + 2 H+ + 12-methyl-tridecanoyl-ACP <-> fa1coa + ACP in the cytosol. 12-methyl-tridecanoyl-ACP:[acyl-carrier-protein] transferase (EC 2.3.1.0), encoded by NOCA_RS11510.
- fa1coa + 1-isotetradecanoyl-sn-glycerol 3-phosphate -> CoA + H+ + 1,2-diisotetradecanoyl-sn-glycerol 3-phosphate in the cytosol. isotetradecanoyl-1-acylglycerol-3-phosphate O-acyltransferase (EC 2.3.1.51), encoded by NOCA_RS25210 and NOCA_RS17210 and NOCA_RS08970 and NOCA_RS18155 and NOCA_RS11570.
- CTP + 1,2-diisotetradecanoyl-sn-glycerol 3-phosphate <-> PPi + H+ + CDP-1,2-diisotetradecanoylglycerol in the cytosol. isotetradecanoyl-phosphatidate cytidylyltransferase (EC 2.7.7.41), encoded by NOCA_RS17875.
- Glycerol-3-phosphate + CDP-1,2-diisotetradecanoylglycerol <-> CMP + Diisotetradecanoylphosphatidylglycerophosphate in the cytosol. isotetradecanoyl-CDPdiacylglycerol:sn-glycerol-3-phosphate 3-phosphatidyltransferase (EC 2.7.8.5), encoded by NOCA_RS13530 and NOCA_RS13210 and NOCA_RS15250.
- CoA + 2 H+ + 15-methyl-hexa-decanoyl-ACP <-> fa11coa + ACP in the cytosol. 15-methyl-hexa-decanoyl-ACP:[acyl-carrier-protein] transferase (EC 2.3.1.0), encoded by NOCA_RS11510.
- fa11coa + 1-isoheptadecanoyl-sn-glycerol 3-phosphate -> CoA + H+ + 1,2-diisoheptadecanoyl-sn-glycerol 3-phosphate in the cytosol. isoheptadecanoyl-1-acylglycerol-3-phosphate O-acyltransferase (EC 2.3.1.51), encoded by NOCA_RS25210 and NOCA_RS17210 and NOCA_RS08970 and NOCA_RS18155 and NOCA_RS11570.
- CTP + 1,2-diisoheptadecanoyl-sn-glycerol 3-phosphate <-> PPi + H+ + CDP-1,2-diisoheptadecanoylglycerol in the cytosol. isoheptadecanoyl-phosphatidate cytidylyltransferase (EC 2.7.7.41), encoded by NOCA_RS17875.
- Glycerol-3-phosphate + CDP-1,2-diisoheptadecanoylglycerol <-> CMP + Diisoheptadecanoylphosphatidylglycerophosphate in the cytosol. isoheptadecanoyl-CDPdiacylglycerol:sn-glycerol-3-phosphate 3-phosphatidyltransferase (EC 2.7.8.5), encoded by NOCA_RS13530 and NOCA_RS13210 and NOCA_RS15250.
- H2O + Diisoheptadecanoylphosphatidylglycerophosphate -> Phosphate + H+ + Diisoheptadecanoylphosphatidylglycerol in the cytosol. isoheptadecanoyl-Phosphatidylglycerophosphate phosphohydrolase (EC 3.1.3.27), no gene assigned.
- L-Serine + CDP-1,2-diisoheptadecanoylglycerol -> CMP + 2 H+ + Diisoheptadecanoylphosphatidylserine in the cytosol. isoheptadecanoyl-CDPdiacylglycerol-serine O-phosphatidyltransferase (EC 2.7.8.8), no gene assigned.
- 2 H+ + Diisoheptadecanoylphosphatidylserine -> CO2 + Diisoheptadecanoylphosphatidylethanolamine in the cytosol. isoheptadecanoyl-phosphatidylserine decarboxylase (EC 4.1.1.65), no gene assigned.
- Glycerol-3-phosphate + fa11coa -> CoA + 1-isoheptadecanoyl-sn-glycerol 3-phosphate in the cytosol. isoheptadecanoyl-glycerol-3-phosphate O-acyltransferase (EC 2.3.1.15), no gene assigned.
- Isovaleryl-CoA + ACP <-> CoA + H+ + isovaleryl-ACP in the cytosol. 3-methylbutanoyl-CoA:[acyl-carrier-protein] transferase (EC 2.3.1.0), encoded by NOCA_RS11510.
- Malonyl-acyl-carrierprotein- + isovaleryl-ACP -> CO2 + ACP + 5-methyl-3-oxo-hexanoyl-ACP in the cytosol. 3-methylbutanoyl-ACP:malonyl-[acyl-carrier-protein] C-acyltransferase (decarboxylating) (EC 2.3.1.0), encoded by NOCA_RS11505 and NOCA_RS22305 and NOCA_RS11495.
- NADPH + H+ + 5-methyl-3-oxo-hexanoyl-ACP <-> NADP + 5-methyl-3-hydroxy-hexanoyl-ACP in the cytosol. 5-methyl-3-oxo-hexanoyl-ACP:NADP+ oxidoreductase (EC 1.1.1.0), encoded by NOCA_RS07370 and NOCA_RS10820 and NOCA_RS16250 and NOCA_RS10770 and NOCA_RS12275 and NOCA_RS01785 and NOCA_RS18600 and NOCA_RS15490 and NOCA_RS07910 and NOCA_RS22585 and NOCA_RS21005 and NOCA_RS10765 and NOCA_RS22160 and NOCA_RS22710 and NOCA_RS15900 and NOCA_RS00605.
- 5-methyl-3-hydroxy-hexanoyl-ACP -> H2O + 5-methyl-trans-hex-2-enoyl-ACP in the cytosol. 5-methyl-3-hydroxy-hexanoyl-ACP hydro-lyase (EC 4.2.1.0), no gene assigned.
- NADH + H+ + 5-methyl-trans-hex-2-enoyl-ACP -> NAD + 5-methyl-hexanoyl-ACP in the cytosol. 5-methyl-trans-hex-2-enoyl-ACP:NAD+ oxidoreductase (A-specific) (EC 1.3.1.0), encoded by NOCA_RS14510.
- Malonyl-acyl-carrierprotein- + 5-methyl-hexanoyl-ACP -> CO2 + ACP + 7-methyl-3-oxo-octanoyl-ACP in the cytosol. 5-methyl-hexanoyl-ACP:malonyl-[acyl-carrier-protein] C-acyltransferase (decarboxylating) (EC 2.3.1.0), encoded by NOCA_RS11505 and NOCA_RS22305 and NOCA_RS11495.
- NADPH + H+ + 7-methyl-3-oxo-octanoyl-ACP <-> NADP + 7-methyl-3-hydroxy-octanoyl-ACP in the cytosol. 7-methyl-3-oxo-octanoyl-ACP:NADP+ oxidoreductase (EC 1.1.1.0), encoded by NOCA_RS07370 and NOCA_RS10820 and NOCA_RS16250 and NOCA_RS10770 and NOCA_RS12275 and NOCA_RS01785 and NOCA_RS18600 and NOCA_RS15900 and NOCA_RS22585 and NOCA_RS07910 and NOCA_RS21005 and NOCA_RS10765 and NOCA_RS22160 and NOCA_RS22710 and NOCA_RS15490 and NOCA_RS00605.
- 7-methyl-3-hydroxy-octanoyl-ACP -> H2O + 7-methyl-trans-oct-2-enoyl-ACP in the cytosol. 7-methyl-3-hydroxy-octanoyl-ACP hydro-lyase (EC 4.2.1.0), no gene assigned.
- NADH + H+ + 7-methyl-trans-oct-2-enoyl-ACP -> NAD + 7-methyl-octanoyl-ACP in the cytosol. 7-methyl-trans-oct-2-enoyl-ACP:NAD+ oxidoreductase (A-specific) (EC 1.3.1.0), encoded by NOCA_RS14510.
- Malonyl-acyl-carrierprotein- + 7-methyl-octanoyl-ACP -> CO2 + ACP + 9-methyl-3-oxo-decanoyl-ACP in the cytosol. 7-methyl-octanoyl-ACP:malonyl-[acyl-carrier-protein] C-acyltransferase (decarboxylating) (EC 2.3.1.0), encoded by NOCA_RS11505 and NOCA_RS22305 and NOCA_RS11495.
- NADPH + H+ + 9-methyl-3-oxo-decanoyl-ACP <-> NADP + 9-methyl-3-hydroxy-decanoyl-ACP in the cytosol. 9-methyl-3-oxo-decanoyl-ACP:NADP+ oxidoreductase (EC 1.1.1.0), encoded by NOCA_RS07370 and NOCA_RS10820 and NOCA_RS16250 and NOCA_RS10770 and NOCA_RS12275 and NOCA_RS01785 and NOCA_RS18600 and NOCA_RS15490 and NOCA_RS07910 and NOCA_RS22585 and NOCA_RS21005 and NOCA_RS10765 and NOCA_RS22160 and NOCA_RS22710 and NOCA_RS15900 and NOCA_RS00605.
- 9-methyl-3-hydroxy-decanoyl-ACP -> H2O + 9-methyl-trans-dec-2-enoyl-ACP in the cytosol. 9-methyl-3-hydroxy-decanoyl-ACP hydro-lyase (EC 4.2.1.0), no gene assigned.
- NADH + H+ + 9-methyl-trans-dec-2-enoyl-ACP -> NAD + 9-methyl-decanoyl-ACP in the cytosol. 9-methyl-trans-dec-2-enoyl-ACP:NAD+ oxidoreductase (A-specific) (EC 1.3.1.0), encoded by NOCA_RS14510.
- Malonyl-acyl-carrierprotein- + 9-methyl-decanoyl-ACP -> CO2 + ACP + 11-methyl-3-oxo-dodecanoyl-ACP in the cytosol. 9-methyl-decanoyl-ACP:malonyl-[acyl-carrier-protein] C-acyltransferase (decarboxylating) (EC 2.3.1.0), encoded by NOCA_RS11505 and NOCA_RS22305 and NOCA_RS11495.
- NADPH + H+ + 11-methyl-3-oxo-dodecanoyl-ACP <-> NADP + 11-methyl-3-hydroxy-dodecanoyl-ACP in the cytosol. 11-methyl-3-oxo-dodecanoyl-ACP:NADP+ oxidoreductase (EC 1.1.1.0), encoded by NOCA_RS07370 and NOCA_RS10820 and NOCA_RS16250 and NOCA_RS10770 and NOCA_RS12275 and NOCA_RS01785 and NOCA_RS15900 and NOCA_RS18600 and NOCA_RS22585 and NOCA_RS07910 and NOCA_RS21005 and NOCA_RS10765 and NOCA_RS22160 and NOCA_RS22710 and NOCA_RS15490 and NOCA_RS00605.
- 11-methyl-3-hydroxy-dodecanoyl-ACP -> H2O + 11-methyl-trans-dodec-2-enoyl-ACP in the cytosol. 11-methyl-3-hydroxy-dodecanoyl-ACP hydro-lyase (EC 4.2.1.0), no gene assigned.
- NADH + H+ + 11-methyl-trans-dodec-2-enoyl-ACP -> NAD + 11-methyl-dodecanoyl-ACP in the cytosol. 11-methyl-trans-dodec-2-enoyl-ACP:NAD+ oxidoreductase (A-specific) (EC 1.3.1.0), encoded by NOCA_RS14510.
- Malonyl-acyl-carrierprotein- + 11-methyl-dodecanoyl-ACP -> CO2 + ACP + 13-methyl-3-oxo-tetra-decanoyl-ACP in the cytosol. 11-methyl-dodecanoyl-ACP:malonyl-[acyl-carrier-protein] C-acyltransferase (decarboxylating) (EC 2.3.1.0), encoded by NOCA_RS11505 and NOCA_RS22305 and NOCA_RS11495.
- NADPH + H+ + 13-methyl-3-oxo-tetra-decanoyl-ACP <-> NADP + 13-methyl-3-hydroxy-tetra-decanoyl-ACP in the cytosol. 13-methyl-3-oxo-tetra-decanoyl-ACP:NADP+ oxidoreductase (EC 1.1.1.0), encoded by NOCA_RS07370 and NOCA_RS10820 and NOCA_RS16250 and NOCA_RS10770 and NOCA_RS12275 and NOCA_RS01785 and NOCA_RS15900 and NOCA_RS18600 and NOCA_RS22585 and NOCA_RS07910 and NOCA_RS21005 and NOCA_RS10765 and NOCA_RS22160 and NOCA_RS22710 and NOCA_RS15490 and NOCA_RS00605.
- 13-methyl-3-hydroxy-tetra-decanoyl-ACP -> H2O + 13-methyl-trans-tetra-dec-2-enoyl-ACP in the cytosol. 13-methyl-3-hydroxy-tetra-decanoyl-ACP hydro-lyase (EC 4.2.1.0), no gene assigned.
- NADH + H+ + 13-methyl-trans-tetra-dec-2-enoyl-ACP -> NAD + 13-methyl-tetra-decanoyl-ACP in the cytosol. 13-methyl-trans-tetra-dec-2-enoyl-ACP:NAD+ oxidoreductase (A-specific) (EC 1.3.1.0), encoded by NOCA_RS14510.
- Malonyl-acyl-carrierprotein- + 13-methyl-tetra-decanoyl-ACP -> CO2 + ACP + 15-methyl-3-oxo-hexa-decanoyl-ACP in the cytosol. 13-methyl-tetra-decanoyl-ACP:malonyl-[acyl-carrier-protein] C-acyltransferase (decarboxylating) (EC 2.3.1.0), encoded by NOCA_RS11505 and NOCA_RS22305 and NOCA_RS11495.
- NADPH + H+ + 15-methyl-3-oxo-hexa-decanoyl-ACP <-> NADP + 15-methyl-3-hydroxy-hexa-decanoyl-ACP in the cytosol. 15-methyl-3-oxo-hexa-decanoyl-ACP:NADP+ oxidoreductase (EC 1.1.1.0), encoded by NOCA_RS07370 and NOCA_RS10820 and NOCA_RS16250 and NOCA_RS10770 and NOCA_RS12275 and NOCA_RS01785 and NOCA_RS18600 and NOCA_RS15490 and NOCA_RS07910 and NOCA_RS22585 and NOCA_RS21005 and NOCA_RS10765 and NOCA_RS22160 and NOCA_RS22710 and NOCA_RS15900 and NOCA_RS00605.
- 15-methyl-3-hydroxy-hexa-decanoyl-ACP -> H2O + 15-methyl-trans-hexa-dec-2-enoyl-ACP in the cytosol. 15-methyl-3-hydroxy-hexa-decanoyl-ACP hydro-lyase (EC 4.2.1.0), no gene assigned.
- NADH + H+ + 15-methyl-trans-hexa-dec-2-enoyl-ACP -> NAD + 15-methyl-hexa-decanoyl-ACP in the cytosol. 15-methyl-trans-hexa-dec-2-enoyl-ACP:NAD+ oxidoreductase (A-specific) (EC 1.3.1.0), encoded by NOCA_RS14510.
- NADPH + H+ + 4-methyl-3-oxo-pentanoyl-ACP <-> NADP + 4-methyl-3-hydroxy-pentanoyl-ACP in the cytosol. 4-methyl-3-oxo-pentanoyl-ACP:NADP+ oxidoreductase (EC 1.1.1.0), encoded by NOCA_RS07370 and NOCA_RS10820 and NOCA_RS16250 and NOCA_RS10770 and NOCA_RS12275 and NOCA_RS01785 and NOCA_RS15900 and NOCA_RS18600 and NOCA_RS22585 and NOCA_RS07910 and NOCA_RS21005 and NOCA_RS10765 and NOCA_RS22160 and NOCA_RS22710 and NOCA_RS15490 and NOCA_RS00605.
- NADPH + H+ + 4-methyl-3-oxo-hexanoyl-ACP <-> NADP + 4-methyl-3-hydroxy-hexanoyl-ACP in the cytosol. 4-methyl-3-oxo-hexanoyl-ACP:NADP+ oxidoreductase (EC 1.1.1.0), encoded by NOCA_RS07370 and NOCA_RS10820 and NOCA_RS16250 and NOCA_RS10770 and NOCA_RS12275 and NOCA_RS01785 and NOCA_RS18600 and NOCA_RS15900 and NOCA_RS22585 and NOCA_RS07910 and NOCA_RS21005 and NOCA_RS10765 and NOCA_RS22160 and NOCA_RS22710 and NOCA_RS15490 and NOCA_RS00605.
- 4-methyl-3-hydroxy-hexanoyl-ACP -> H2O + 4-methyl-trans-hex-2-enoyl-ACP in the cytosol. 4-methyl-3-hydroxy-hexanoyl-ACP hydro-lyase (EC 4.2.1.0), no gene assigned.
- NADH + H+ + 4-methyl-trans-hex-2-enoyl-ACP -> NAD + 4-methyl-hexanoyl-ACP in the cytosol. 4-methyl-trans-hex-2-enoyl-ACP:NAD+ oxidoreductase (A-specific) (EC 1.3.1.0), encoded by NOCA_RS14510.
- Malonyl-acyl-carrierprotein- + 4-methyl-hexanoyl-ACP -> CO2 + ACP + 6-methyl-3-oxo-octanoyl-ACP in the cytosol. 4-methyl-hexanoyl-ACP:malonyl-[acyl-carrier-protein] C-acyltransferase (decarboxylating) (EC 2.3.1.0), encoded by NOCA_RS11505 and NOCA_RS22305 and NOCA_RS11495.
- NADPH + H+ + 6-methyl-3-oxo-octanoyl-ACP <-> NADP + 6-methyl-3-hydroxy-octanoyl-ACP in the cytosol. 6-methyl-3-oxo-octanoyl-ACP:NADP+ oxidoreductase (EC 1.1.1.0), encoded by NOCA_RS07370 and NOCA_RS10820 and NOCA_RS16250 and NOCA_RS10770 and NOCA_RS12275 and NOCA_RS01785 and NOCA_RS15900 and NOCA_RS18600 and NOCA_RS22585 and NOCA_RS07910 and NOCA_RS21005 and NOCA_RS10765 and NOCA_RS22160 and NOCA_RS22710 and NOCA_RS15490 and NOCA_RS00605.
- 6-methyl-3-hydroxy-octanoyl-ACP -> H2O + 6-methyl-trans-oct-2-enoyl-ACP in the cytosol. 6-methyl-3-hydroxy-octanoyl-ACP hydro-lyase (EC 4.2.1.0), no gene assigned.
- NADH + H+ + 6-methyl-trans-oct-2-enoyl-ACP -> NAD + 6-methyl-octanoyl-ACP in the cytosol. 6-methyl-trans-oct-2-enoyl-ACP:NAD+ oxidoreductase (A-specific) (EC 1.3.1.0), encoded by NOCA_RS14510.
- Malonyl-acyl-carrierprotein- + 6-methyl-octanoyl-ACP -> CO2 + ACP + 8-methyl-3-oxo-decanoyl-ACP in the cytosol. 6-methyl-octanoyl-ACP:malonyl-[acyl-carrier-protein] C-acyltransferase (decarboxylating) (EC 2.3.1.0), encoded by NOCA_RS11505 and NOCA_RS22305 and NOCA_RS11495.
- NADPH + H+ + 8-methyl-3-oxo-decanoyl-ACP <-> NADP + 8-methyl-3-hydroxy-decanoyl-ACP in the cytosol. 8-methyl-3-oxo-decanoyl-ACP:NADP+ oxidoreductase (EC 1.1.1.0), encoded by NOCA_RS07370 and NOCA_RS10820 and NOCA_RS16250 and NOCA_RS10770 and NOCA_RS12275 and NOCA_RS01785 and NOCA_RS18600 and NOCA_RS15490 and NOCA_RS07910 and NOCA_RS22585 and NOCA_RS21005 and NOCA_RS10765 and NOCA_RS22160 and NOCA_RS22710 and NOCA_RS15900 and NOCA_RS00605.
- 8-methyl-3-hydroxy-decanoyl-ACP -> H2O + 8-methyl-trans-dec-2-enoyl-ACP in the cytosol. 8-methyl-3-hydroxy-decanoyl-ACP hydro-lyase (EC 4.2.1.0), no gene assigned.
- NADH + H+ + 8-methyl-trans-dec-2-enoyl-ACP -> NAD + 8-methyl-decanoyl-ACP in the cytosol. 8-methyl-trans-dec-2-enoyl-ACP:NAD+ oxidoreductase (A-specific) (EC 1.3.1.0), encoded by NOCA_RS14510.
- Malonyl-acyl-carrierprotein- + 8-methyl-decanoyl-ACP -> CO2 + ACP + 10-methyl-3-oxo-dodecanoyl-ACP in the cytosol. 8-methyl-decanoyl-ACP:malonyl-[acyl-carrier-protein] C-acyltransferase (decarboxylating) (EC 2.3.1.0), encoded by NOCA_RS11505 and NOCA_RS22305 and NOCA_RS11495.
- NADPH + H+ + 10-methyl-3-oxo-dodecanoyl-ACP <-> NADP + 10-methyl-3-hydroxy-dodecanoyl-ACP in the cytosol. 10-methyl-3-oxo-dodecanoyl-ACP:NADP+ oxidoreductase (EC 1.1.1.0), encoded by NOCA_RS07370 and NOCA_RS10820 and NOCA_RS16250 and NOCA_RS10770 and NOCA_RS12275 and NOCA_RS01785 and NOCA_RS18600 and NOCA_RS15490 and NOCA_RS07910 and NOCA_RS22585 and NOCA_RS21005 and NOCA_RS10765 and NOCA_RS22160 and NOCA_RS22710 and NOCA_RS15900 and NOCA_RS00605.
- 10-methyl-3-hydroxy-dodecanoyl-ACP -> H2O + 10-methyl-trans-dodec-2-enoyl-ACP in the cytosol. 10-methyl-3-hydroxy-dodecanoyl-ACP hydro-lyase (EC 4.2.1.0), no gene assigned.
- NADH + H+ + 10-methyl-trans-dodec-2-enoyl-ACP -> NAD + 10-methyl-dodecanoyl-ACP in the cytosol. 10-methyl-trans-dodec-2-enoyl-ACP:NAD+ oxidoreductase (A-specific) (EC 1.3.1.0), encoded by NOCA_RS14510.
- Malonyl-acyl-carrierprotein- + 10-methyl-dodecanoyl-ACP -> CO2 + ACP + 12-methyl-3-oxo-tetra-decanoyl-ACP in the cytosol. 10-methyl-dodecanoyl-ACP:malonyl-[acyl-carrier-protein] C-acyltransferase (decarboxylating) (EC 2.3.1.0), encoded by NOCA_RS11505 and NOCA_RS22305 and NOCA_RS11495.
- NADPH + H+ + 12-methyl-3-oxo-tetra-decanoyl-ACP <-> NADP + 12-methyl-3-hydroxy-tetra-decanoyl-ACP in the cytosol. 12-methyl-3-oxo-tetra-decanoyl-ACP:NADP+ oxidoreductase (EC 1.1.1.0), encoded by NOCA_RS07370 and NOCA_RS10820 and NOCA_RS16250 and NOCA_RS10770 and NOCA_RS12275 and NOCA_RS01785 and NOCA_RS18600 and NOCA_RS15490 and NOCA_RS07910 and NOCA_RS22585 and NOCA_RS21005 and NOCA_RS10765 and NOCA_RS22160 and NOCA_RS22710 and NOCA_RS15900 and NOCA_RS00605.
- 12-methyl-3-hydroxy-tetra-decanoyl-ACP -> H2O + 12-methyl-trans-tetra-dec-2-enoyl-ACP in the cytosol. 12-methyl-3-hydroxy-tetra-decanoyl-ACP hydro-lyase (EC 4.2.1.0), no gene assigned.
- NADH + H+ + 12-methyl-trans-tetra-dec-2-enoyl-ACP -> NAD + 12-methyl-tetra-decanoyl-ACP in the cytosol. 12-methyl-trans-tetra-dec-2-enoyl-ACP:NAD+ oxidoreductase (A-specific) (EC 1.3.1.0), encoded by NOCA_RS14510.
- Malonyl-acyl-carrierprotein- + 12-methyl-tetra-decanoyl-ACP -> CO2 + ACP + 14-methyl-3-oxo-hexa-decanoyl-ACP in the cytosol. 12-methyl-tetra-decanoyl-ACP:malonyl-[acyl-carrier-protein] C-acyltransferase (decarboxylating) (EC 2.3.1.0), encoded by NOCA_RS11505 and NOCA_RS22305 and NOCA_RS11495.
- NADPH + H+ + 14-methyl-3-oxo-hexa-decanoyl-ACP <-> NADP + 14-methyl-3-hydroxy-hexa-decanoyl-ACP in the cytosol. 14-methyl-3-oxo-hexa-decanoyl-ACP:NADP+ oxidoreductase (EC 1.1.1.0), encoded by NOCA_RS07370 and NOCA_RS10820 and NOCA_RS16250 and NOCA_RS10770 and NOCA_RS12275 and NOCA_RS01785 and NOCA_RS15900 and NOCA_RS18600 and NOCA_RS22585 and NOCA_RS07910 and NOCA_RS21005 and NOCA_RS10765 and NOCA_RS22160 and NOCA_RS22710 and NOCA_RS15490 and NOCA_RS00605.
- 14-methyl-3-hydroxy-hexa-decanoyl-ACP -> H2O + 14-methyl-trans-hexa-dec-2-enoyl-ACP in the cytosol. 14-methyl-3-hydroxy-hexa-decanoyl-ACP hydro-lyase (EC 4.2.1.0), no gene assigned.
- NADH + H+ + 14-methyl-trans-hexa-dec-2-enoyl-ACP -> NAD + 14-methyl-hexa-decanoyl-ACP in the cytosol. 14-methyl-trans-hexa-dec-2-enoyl-ACP:NAD+ oxidoreductase (A-specific) (EC 1.3.1.0), encoded by NOCA_RS14510.
- 24 UDP-N-acetylglucosamine + Anteisoheptadecanoyllipoteichoic acid (n=24), linked, unsubstituted <-> 24 UDP + Anteisoheptadecanoyllipoteichoic acid (n=24), linked, N-acetyl-D-glucosamine in the cytosol. anteisoheptadecanoyl-lipoteichoic acid synthesis (n=24), linked, N-acetylglucosamine substituted (EC 2.7.8.-), encoded by NOCA_RS10290.
- Citrate <-> Isocitrate in the cytosol. citrate hydroxymutase (EC 4.2.1.3), encoded by NOCA_RS16045.
- -> DNA replication in the cytosol. DNA replication, encoded by NOCA_RS08340 and NOCA_RS18050 and NOCA_RS14120 and NOCA_RS13850 and NOCA_RS01375 and NOCA_RS03320 and NOCA_RS01400 and NOCA_RS19675 and NOCA_RS01395 and NOCA_RS13830 and NOCA_RS16935 and NOCA_RS20025 and NOCA_RS03010 and NOCA_RS20740 and NOCA_RS12910 and NOCA_RS00460 and NOCA_RS16465 and NOCA_RS03365 and NOCA_RS11275 and NOCA_RS18905 and NOCA_RS01370 and NOCA_RS15885 and NOCA_RS10980 and NOCA_RS14715 and NOCA_RS16420 and NOCA_RS25065.